Base excision repair - Kosakonia sp. MUSA4
KEGG pathway kou03410
Organism: Kosakonia sp. MUSA4 (Prokaryotes > Bacteria > Enterobacteria > Kosakonia)
Derived from the reference map by orthology, which does not show that the pathway is active here.
Class: Genetic Information Processing > Replication and repair

## Genes
C0557_10655: endonuclease III [K10773; EC 3.2.2.-, 4.2.99.18]
C0557_18965: uracil-DNA glycosylase [K03648; EC 3.2.2.27]
C0557_21765: A/G-specific adenine glycosylase [K03575; EC 3.2.2.31]
C0557_25660: bifunctional DNA-formamidopyrimidine glycosylase/DNA-(apurinic or apyrimidinic site) lyase [K10563; EC 3.2.2.23, 4.2.99.18]
C0557_07085: endonuclease VIII [K05522; EC 3.2.2.-, 4.2.99.18]
C0557_16590: DNA-3-methyladenine glycosylase 2 [K01247; EC 3.2.2.21]
C0557_25300: DNA-3-methyladenine glycosylase I [K01246; EC 3.2.2.20]
C0557_22985: G/U mismatch-specific DNA glycosylase [K03649; EC 3.2.2.28]
C0557_09805: exodeoxyribonuclease III [K01142; EC 3.1.11.2]
C0557_16990: deoxyribonuclease IV [K01151; EC 3.1.21.2]
C0557_26415: DNA polymerase I [K02335; EC 2.7.7.7]
C0557_21470: single-stranded-DNA-specific exonuclease RecJ [K07462; EC 3.1.-.-]
ligA (C0557_18265): DNA ligase [K01972; EC 6.5.1.2]
C0557_25725: NAD-dependent DNA ligase LigB [K01972; EC 6.5.1.2]
